Pathway: beta-Lactam resistance - Shewanella putrefaciens CN-32
KEGG pathway spc01501
Organism: Shewanella putrefaciens CN-32 (Prokaryotes > Bacteria > other Gammaproteobacteria > Shewanella)
Derived from the reference map by orthology, which does not show that the pathway is active here.
Class: Human Diseases > Drug resistance: antimicrobial

The beta-lactam antibiotics are the most widely used group of antibiotics, which exert their effect by interfering with the structural crosslinking of peptidoglycans in bacterial cell walls. Over the past decades, a rapid increase in the number of beta-lactam-resistant clinical isolates is observed. Bacterial resistance to beta-lactam antibiotics can be achieved by any of the following strategies: producing inactivating enzymes called beta-lactamases, altering the beta-lactam targets of penicillin-binding proteins (PBPs), reducing transport of beta-lactams into the periplasmic space via changes in porins, and using the mechanisms for exclusion of beta-lactams by way of efflux pumps. Resistance may result from intrinsic properties of organisms, through gene mutations, and through plasmid- and transposon-specified genes.

Interactions and regulation (reference wiring, genes placed by orthology):
- Key: -> activation, -| inhibition, => induced expression, =| repressed expression, --- binding, -+- dissociation, ..> indirect effect, -/- lost interaction, ... state change.
- Sputcn32_3973 [adeS] -> Sputcn32_3971 [adeA] (indirect effect)
- Sputcn32_2029 [ampC] -| beta-Lactam antibiotics
- beta-Lactam antibiotics -| Sputcn32_3712 [mrcA]; Sputcn32_2869 [mrdA]; Sputcn32_0481 [ftsI]; the complex of Sputcn32_0091 [acrB] group (Sputcn32_0091 [acrB], Sputcn32_0104 [acrB], Sputcn32_1705 [acrB], Sputcn32_2276 [acrB], Sputcn32_2474 [acrB], Sputcn32_2787 [acrB], Sputcn32_3254 [acrB], Sputcn32_3831 [acrB]) + Sputcn32_0090 [acrA] group (Sputcn32_0090 [acrA], Sputcn32_0105 [acrA], Sputcn32_1704 [acrA], Sputcn32_2275 [acrA], Sputcn32_2473 [acrA], Sputcn32_2786 [acrA], Sputcn32_3255 [acrA], Sputcn32_3832 [acrA], Sputcn32_3971 [adeA]) + Sputcn32_0582 [tolC]/Sputcn32_0768 [tolC]/Sputcn32_3169 [oprM]
- beta-Lactam antibiotics -> Sputcn32_0819 [ampG] (indirect effect)
- Sputcn32_0819 [ampG] -> Sputcn32_2170 [nagZ] (indirect effect)
- Sputcn32_3157 [oxa] -| beta-Lactam antibiotics
- Sputcn32_3972 [adeR] -> Sputcn32_3971 [adeA] (indirect effect)

Genes:
- Sputcn32_0819: major facilitator superfamily MFS_1 [K08218]
- Sputcn32_2170: glycoside hydrolase, family 3 domain protein [K01207; EC 3.2.1.52]
- Sputcn32_2029: beta-lactamase [K01467; EC 3.5.2.6]
- Sputcn32_0090: efflux transporter, RND family, MFP subunit [K03585]
- Sputcn32_0105: efflux transporter, RND family, MFP subunit [K03585]
- Sputcn32_1704: efflux transporter, RND family, MFP subunit [K03585]
- Sputcn32_2275: efflux transporter, RND family, MFP subunit [K03585]
- Sputcn32_2473: efflux transporter, RND family, MFP subunit [K03585]
- Sputcn32_2786: efflux transporter, RND family, MFP subunit [K03585]
- Sputcn32_3255: efflux transporter, RND family, MFP subunit [K03585]
- Sputcn32_3832: efflux transporter, RND family, MFP subunit [K03585]
- Sputcn32_0091: transporter, hydrophobe/amphiphile efflux-1 (HAE1) family [K18138]
- Sputcn32_0104: acriflavin resistance protein [K18138]
- Sputcn32_1705: acriflavin resistance protein [K18138]
- Sputcn32_2276: acriflavin resistance protein [K18138]
- Sputcn32_2474: acriflavin resistance protein [K18138]
- Sputcn32_2787: acriflavin resistance protein [K18138]
- Sputcn32_3254: acriflavin resistance protein [K18138]
- Sputcn32_3831: acriflavin resistance protein [K18138]
- Sputcn32_3169: RND efflux system, outer membrane lipoprotein, NodT family [K18139]
- Sputcn32_3973: integral membrane sensor signal transduction histidine kinase [K18143; EC 2.7.13.3]
- Sputcn32_3972: two component transcriptional regulator, winged helix family [K18144]
- Sputcn32_3971: efflux transporter, RND family, MFP subunit [K18145]
- Sputcn32_0582: outer membrane efflux protein [K12340]
- Sputcn32_0768: type I secretion outer membrane protein, TolC family [K12340]
- Sputcn32_3712: penicillin-binding protein, 1A family [K05366; EC 2.4.99.28, 3.4.16.4]
- Sputcn32_2869: peptidoglycan glycosyltransferase [K05515; EC 3.4.16.4]
- Sputcn32_0481: peptidoglycan synthetase FtsI [K03587; EC 3.4.16.4]
- Sputcn32_3157: Beta-lactamase [K17838; EC 3.5.2.6]
